Beta-alanine metabolism in Danio rerio
Subsystem of Zebrafish-GEM, a genome-scale metabolic model of Danio rerio, version 2.1.0. It holds 15 reactions and 18 genes.

- 3-hydroxypropionyl-CoA + H2O -> CoA + H+ + hydracrylate in the cytosol. 3-hydroxyisobutyryl-CoA hydrolase (EC 3.1.2.4), encoded by hibch. PMID 8824301.
- 3-amino-propanal + H2O + NAD+ -> beta-alanine + 2 H+ + NADH in the mitochondria. Beta-Aminopropion Aldehyde:NAD+ Oxidoreductase, Mitochondrial (EC 1.2.1.88), encoded by aldh2.1 or aldh2.2.
- 3-oxopropanoate + glutamate <-> AKG + beta-alanine in the mitochondria. beta-alanine:2-oxoglutarate aminotransferase (EC 2.6.1.55, 2.6.1.19), encoded by abat. PMID 10447691, 23842, 3113494, 3132542, 4154214, 4719123, 7851425.
- acrylyl-CoA + H2O -> 3-hydroxypropionyl-CoA in the peroxisome. propenoyl-CoA hydrolase, peroxisomal (EC 4.2.1.17), encoded by ehhadh. PMID 8188243.
- H2O + O2 + spermine -> 3-amino-propanal + H2O2 + spermidine in the cytosol. spermidine:oxygen oxidoreductase (spermidine-forming) (EC 1.5.3.17), encoded by smox.
- 3-amino-propanal + H2O + NADP+ -> beta-alanine + 2 H+ + NADPH in the cytosol. aldehyde dehydrogenase (NAD(+)) (3-amino-propanal) (EC 1.2.1.3), encoded by aldh3a2a or aldh3a2b or aldh2.1 or aldh2.2 or aldh9a1a.1 or aldh9a1a.2 or aldh7a1.
- 3-amino-propanal + H2O + NAD+ -> beta-alanine + 2 H+ + NADH in the cytosol. aldehyde dehydrogenase (NAD(+)) (3-amino-propanal) (EC 1.2.1.3), encoded by aldh3a2a or aldh3a2b or aldh2.1 or aldh2.2 or aldh9a1a.1 or aldh9a1a.2 or aldh7a1.
- H2O + O2 + spermidine -> 1,3-diaminopropane + 4-aminobutanal + H2O2 in the cytosol. spermidine:(acceptor) oxidoreductase, no gene assigned.
- 1,3-diaminopropane + H2O + O2 -> 3-amino-propanal + H+ + H2O2 + NH3 in the cytosol. primary-amine oxidase (1,3-diaminopropane) (EC 1.4.3.21, 1.4.3.22), encoded by aoc1 or aoc2. PMID 15035803, 8920635, 9653080.
- 4-aminobutanal + H2O + NAD+ -> 4-aminobutyrate + 2 H+ + NADH in the cytosol. 4-aminobutanal:NAD+ 1-oxidoreductase (EC 1.2.1.19), encoded by aldh9a1a.1 or aldh9a1a.2.
- aspartate + H+ -> beta-alanine + CO2 in the cytosol. L-aspartate 1-carboxy-lyase (beta-alanine-forming) (EC 4.1.1.11, 4.1.1.15), encoded by gad2. PMID 10411630, 12887686, 1516767, 2878977, 6387051, 6707648.
- 3-ureidopropionate + H+ + H2O -> beta-alanine + CO2 + NH3 in the cytosol. 3-ureidopropanoate amidohydrolase (EC 3.5.1.6), encoded by upb1. PMID 10542323, 15638804, 3678231.
- carnosine + H2O -> beta-alanine + histidine in the cytosol. Nalpha-(beta-alanyl)-L-histidine hydrolase (EC 3.4.13.18, 3.4.13.20), encoded by cndp2 or cndp1. PMID 2334521, 4026801.
- 4-aminobutanal + H2O + NAD+ -> 4-aminobutyrate + 2 H+ + NADH in the mitochondria. 4-aminobutanal:NAD+ 1-oxidoreductase (EC 1.2.1.3, 1.2.1.19), encoded by aldh3a2a or aldh3a2b or aldh2.1 or aldh2.2 or aldh9a1a.1 or aldh9a1a.2 or aldh7a1. PMID 2925663, 8155713, 8269919, 8786138, 9417993.
- acrylyl-CoA + H2O <-> 3-hydroxypropionyl-CoA in the mitochondria. 3-Hydroxypropionyl-CoA hydro-lyase (EC 4.2.1.17), encoded by echs1. PMID 10671535.